Organism: Mariniphaga anaerophila. Proteins placed by automatic annotation (unreviewed entries).

Sub-pathway: L-valine from pyruvate
Step 1 of 4: acetolactate synthase (EC 2.2.1.6). Genes: SAMN05444274_10430 (A0A1M4ZQS4), SAMN05444274_10431 (A0A1M4ZQV2)
  2 pyruvate + H(+) = (2S)-2-acetolactate + CO2 [RHEA:25249]
Step 3 of 4: dihydroxy-acid dehydratase (EC 4.2.1.9). Genes: ilvD (SAMN05444274_10432, A0A1M4ZQZ8)
  (2R)-2,3-dihydroxy-3-methylbutanoate = 3-methyl-2-oxobutanoate + H2O [RHEA:24809]
  (2R,3R)-2,3-dihydroxy-3-methylpentanoate = (S)-3-methyl-2-oxopentanoate + H2O [RHEA:27694]
Step 4 of 4: branched-chain-amino-acid transaminase (EC 2.6.1.42). Genes: SAMN05444274_10941 (A0A1M5EHI1)
  L-leucine + 2-oxoglutarate = 4-methyl-2-oxopentanoate + L-glutamate [RHEA:18321]
  L-isoleucine + 2-oxoglutarate = (S)-3-methyl-2-oxopentanoate + L-glutamate [RHEA:24801]
  L-valine + 2-oxoglutarate = 3-methyl-2-oxobutanoate + L-glutamate [RHEA:24813]

Not placed at a step:
Other members. Genes: SAMN05444274_10429 (A0A1M4ZRW7)

Pathway: L-valine biosynthesis (amino-acid biosynthesis) in Mariniphaga anaerophila.
